A KEGG organism pathway
Organism: Bacteroides cellulosilyticus (Prokaryotes > Bacteria > Bacteroidota > Bacteroides)
The steps and any description are KEGG's general ones. This genome's genes are matched to them by orthology.

Reaction sequence 1
1. Pyruvate => (R)-2-Methylmalate. Acetyl-CoA + Pyruvate + H2O <=> (R)-2-Methylmalate + CoA (R07399, EC 2.3.3.21). Catalysed by (R)-citramalate synthase: leuA_1 (BcellWH2_01467).
2. (R)-2-Methylmalate <=> 2-Methylmaleate. (R)-2-Methylmalate <=> 2-Methylmaleate + H2O (R03896, EC 4.2.1.35). Catalysed by 3-isopropylmalate/(R)-2-methylmalate dehydratase large subunit: leuC (BcellWH2_01469); 3-isopropylmalate/(R)-2-methylmalate dehydratase small subunit: leuD1 (BcellWH2_01468).
3. 2-Methylmaleate <=> D-erythro-3-Methylmalate. 2-Methylmaleate + H2O <=> D-erythro-3-Methylmalate (R03898, EC 4.2.1.35). Catalysed by 3-isopropylmalate/(R)-2-methylmalate dehydratase large subunit: leuC; 3-isopropylmalate/(R)-2-methylmalate dehydratase small subunit: leuD1.
4. D-erythro-3-Methylmalate <=> 2-Oxobutanoate. 2-Oxobutanoate + CO2 + NADH + H+ <=> D-erythro-3-Methylmalate + NAD+ (R00994, EC 1.1.1.85). Catalysed by 3-isopropylmalate dehydrogenase: leuB (BcellWH2_01466).

Further reactions
Pyruvate => (S)-2-Acetolactate. (S)-2-Acetolactate + CO2 <=> 2 Pyruvate (R00226, EC 2.2.1.6). Catalysed by acetolactate synthase I/II/III large subunit: ilvG (BcellWH2_01550); acetolactate synthase I/III small subunit: ilvH (BcellWH2_01549).
Itaconate <=> Itaconyl-CoA. ATP + Itaconate + CoA <=> ADP + Orthophosphate + Itaconyl-CoA (R02404, EC 6.2.1.5). Catalysed by succinyl-CoA synthetase alpha subunit: sucD (BcellWH2_04951); succinyl-CoA synthetase beta subunit: sucC (BcellWH2_04952).

This pathway is C5-Branched dibasic acid metabolism - Bacteroides cellulosilyticus.
KEGG pathway bcel00660
Class: Metabolism > Carbohydrate metabolism

Modules complete in this genome
Isoleucine biosynthesis, pyruvate => 2-oxobutanoate (M00535)
